A KEGG organism pathway
Organism: Sellimonas catena (Prokaryotes > Bacteria > Clostridia > Sellimonas)
Genes are placed on KEGG's reference pathway by orthology. The organism may not use every step.
Only part of this genome's gene assignments is listed here.

[Reactions]
- Dimethylallyl diphosphate => Dimethylallyl phosphate. Dimethylallyl diphosphate + H2O <=> Dimethylallyl phosphate + Orthophosphate (R12896, EC 3.6.1.-). Catalysed by ADP-ribose diphosphatase: ACI3DN_17480.
- Prenol => Dimethylallyl phosphate. Prenol + ATP <=> Dimethylallyl phosphate + ADP (R12897, EC 2.7.1.-). Catalysed by hydroxyethylthiazole kinase: thiM (ACI3DN_08220).

This pathway is Riboflavin metabolism - Sellimonas catena.
KEGG pathway scaz00740
Class: Metabolism > Metabolism of cofactors and vitamins
